Tyrosine metabolism in Pseudomonas sp. StFLB209
Subsystem of KBase model GCF_000829415.1, a genome-scale metabolic model of Pseudomonas sp. StFLB209. It holds 7 reactions and 8 genes.
The model file names no subsystems; reactions are grouped by the subsystem or pathway that their identifiers have in BiGG, VMH, KEGG or MetaCyc, so a group may be only a fragment of its pathway.

- 2,4-Dihydroxyhept-2-enedioate => Pyruvate + 4-Oxobutanoate in the cytosol. rxn01203 (EC 4.1.2.-), encoded by PSCI_RS22940 and PSCI_RS17180.
- O2 + Homoprotocatechuate => H+ + 5-Carboxymethyl-2-hydroxymuconic semialdehyde in the cytosol. 3,4-Dihydroxyphenylacetate:oxygen 2,3-oxidoreductase (decyclizing) (EC 1.13.11.15), encoded by PSCI_RS17200.
- H2O + NAD + 5-Carboxymethyl-2-hydroxymuconic semialdehyde => NADH + 2 H+ + 5-Carboxymethyl-2-hydroxymuconate in the cytosol. 5-carboxymethyl-2-hydroxymuconic-semialdehyde:NAD+ oxidoreductase (EC 1.1.1.312, 1.2.1.45, 1.2.1.60), encoded by PSCI_RS17205.
- 5-Carboxymethyl-2-hydroxymuconate <=> 5-Carboxy-2-oxohept-3-enedioate in the cytosol. 5-Carboxymethyl-2-hydroxymuconate delta2,delta4-2-oxo,delta3-isomerase (EC 5.3.3.10), encoded by PSCI_RS17195.
- H+ + 5-Carboxy-2-oxohept-3-enedioate => CO2 + 2-Hydroxyhepta-2,4-dienedioate in the cytosol. 5-Oxopent-3-ene-1,2,5-tricarboxylate carboxy-lyase (EC 4.1.1.68), encoded by PSCI_RS17210 and PSCI_RS17215.
- 2-Hydroxyhepta-2,4-dienedioate => 2-Oxohept-3-enedioate in the cytosol. rxn02885 (EC 5.3.2.M1, 5.3.3.-), encoded by PSCI_RS17210 and PSCI_RS17215.
- 2,4-Dihydroxyhept-2-enedioate => H2O + 2-Oxohept-3-enedioate in the cytosol. rxn02883 (EC 4.2.1.-), encoded by PSCI_RS17185.